Pathway: ABC transporters - Oryza glaberrima (African rice)
KEGG pathway ogl02010
Organism: Oryza glaberrima (African rice) (Eukaryotes > Plants > Monocots > Grass family)
Genes are placed on KEGG's reference pathway by orthology. The organism may not use every step.
Class: Environmental Information Processing > Membrane transport

The ATP-binding cassette (ABC) transporters form one of the largest known protein families, and are widespread in bacteria, archaea, and eukaryotes. They couple ATP hydrolysis to active transport of a wide variety of substrates such as ions, sugars, lipids, sterols, peptides, proteins, and drugs. The structure of a prokaryotic ABC transporter usually consists of three components; typically two integral membrane proteins each having six transmembrane segments, two peripheral proteins that bind and hydrolyze ATP, and a periplasmic (or lipoprotein) substrate-binding protein. Many of the genes for the three components form operons as in fact observed in many bacterial and archaeal genomes. On the other hand, in a typical eukaryotic ABC transporter, the membrane spanning protein and the ATP-binding protein are fused, forming a multi-domain protein with the membrane-spanning domain (MSD) and the nucleotide-binding domain (NBD).

[Genes]
127779639: ABC transporter [K05657]
127760825: ABC transporter
127760826: ABC transporter
127761649: putative multidrug resistance protein [K05658; EC 7.6.2.2]
127762706: ABC transporter
127763444: putative multidrug resistance protein [K05658; EC 7.6.2.2]
127763447: putative multidrug resistance protein [K05658; EC 7.6.2.2]
127764035: ABC transporter [K05658; EC 7.6.2.2]
127765866: ABC transporter
127767046: ABC transporter [K05658; EC 7.6.2.2]
127767925: ABC transporter
127769974: ABC transporter [K05658; EC 7.6.2.2]
127770164: ABC transporter [K05658; EC 7.6.2.2]
127770468: ABC transporter [K05658; EC 7.6.2.2]
127770531: ABC transporter
127773443: ABC transporter
127773700: ABC transporter [K05658; EC 7.6.2.2]
127775195: putative ABC transporter
127776556: ABC transporter
127776932: ABC transporter
127781271: ABC transporter
127781701: ABC transporter [K05658; EC 7.6.2.2]
127782022: ABC transporter [K05658; EC 7.6.2.2]
127783313: ABC transporter
127777199: ABC transporter [K05662]
127777354: ABC transporter [K05674]
